Organism: Bacteroides faecium. Proteins placed by automatic annotation (unreviewed entries).

Sub-pathway: L-lactaldehyde and glycerone phosphate from L-fucose
Step 1 of 3: L-fucose isomerase (EC 5.3.1.25). Genes: fucI (BacF7301_20945, A0A6H0KVI5)
  L-fucose = L-fuculose [RHEA:17233]

Pathway: L-fucose degradation (carbohydrate degradation) in Bacteroides faecium.
